N(7)-methylguanine-tRNA biosynthesis in Pedobacter antarcticus 4BY

Class: tRNA modification. Proteins placed by automatic annotation (unreviewed entries).

Member: tRNA (guanine(46)-N(7))-methyltransferase (EC 2.1.1.33). Genes: trmB (N180_06015, A0A081PGH2)
  guanosine(46) in tRNA + S-adenosyl-L-methionine = N(7)-methylguanosine(46) in tRNA + S-adenosyl-L-homocysteine [RHEA:42708]
